Pathway: Glycerolipid metabolism - Hymenobacter tibetensis
KEGG pathway htb00561
Organism: Hymenobacter tibetensis (Prokaryotes > Bacteria > Bacteroidota > Hymenobacter)
Derived from the reference map by orthology, which does not show that the pathway is active here.
Class: Metabolism > Lipid metabolism

Reactions
- 1-Acyl-sn-glycerol 3-phosphate => Phosphatidate. Phosphatidate + CoA <=> 1-Acyl-sn-glycerol 3-phosphate + Acyl-CoA (R02241, EC 2.3.1.51). Catalysed by 1-acyl-sn-glycerol-3-phosphate acyltransferase: MTX78_17415.
- Glycerol => sn-Glycerol 3-phosphate. ATP + Glycerol <=> ADP + sn-Glycerol 3-phosphate (R00847, EC 2.7.1.30). Catalysed by glycerol kinase: glpK (MTX78_07410).
- Acyl phosphate + sn-Glycerol 3-phosphate => 1-Acyl-sn-glycerol 3-phosphate. Acyl phosphate + sn-Glycerol 3-phosphate <=> 1-Acyl-sn-glycerol 3-phosphate + Orthophosphate (R12241, EC 2.3.1.275). Catalysed by acyl phosphate:glycerol-3-phosphate acyltransferase: plsY (MTX78_02695).
- 1,2-Diacyl-sn-glycerol => Phosphatidate. ATP + 1,2-Diacyl-sn-glycerol <=> ADP + Phosphatidate (R02240, EC 2.7.1.107). Catalysed by diacylglycerol kinase (ATP): MTX78_22265.
- 1,2-Diacyl-sn-glycerol => 3-D-Glucosyl-1,2-diacylglycerol. UDP-glucose + 1,2-Diacyl-sn-glycerol <=> UDP + 3-D-Glucosyl-1,2-diacylglycerol (R02689, EC 2.4.1.336). Catalysed by 1,2-diacylglycerol 3-beta-glucosyltransferase: MTX78_08250.
- Digalactosyl-diacylglycerol => 1,2-Diacyl-3-beta-D-galactosyl-sn-glycerol. Digalactosyl-diacylglycerol + H2O <=> 1,2-Diacyl-3-beta-D-galactosyl-sn-glycerol + D-Galactose (R04470, EC 3.2.1.22). Catalysed by alpha-galactosidase: MTX78_07395, MTX78_17985.
- D-Glyceraldehyde <=> D-Glycerate. D-Glyceraldehyde + NAD+ + H2O <=> D-Glycerate + NADH + H+ (R01752, EC 1.2.1.3). Catalysed by aldehyde dehydrogenase (NAD+): MTX78_21175.
- Glycerol <=> D-Glyceraldehyde. Glycerol + NADP+ <=> D-Glyceraldehyde + NADPH + H+ (R01041, EC 1.1.1.2). Catalysed by alcohol dehydrogenase (NADP+): MTX78_07795, MTX78_14985, MTX78_03610.
- Acyl-[acyl-carrier protein] => Acyl phosphate. Acyl-[acyl-carrier protein] + Orthophosphate <=> Acyl phosphate + Acyl-carrier protein (R12240, EC 2.3.1.274). Catalysed by phosphate acyltransferase: plsX (MTX78_09715).
